# Histidine metabolism - Azonexus hydrophilus
KEGG pathway ahv00340
Organism: Azonexus hydrophilus (Prokaryotes > Bacteria > Betaproteobacteria > Azonexus)
Projected from a reference pathway through KEGG orthologs, so not all of it need apply to this organism.
Class: Metabolism > Amino acid metabolism

## Histidine biosynthesis, PRPP => histidine (module M00026, complete in this genome)
1. 5-Phospho-alpha-D-ribose 1-diphosphate <=> 1-(5-Phospho-D-ribosyl)-ATP. 1-(5-Phospho-D-ribosyl)-ATP + Diphosphate <=> ATP + 5-Phospho-alpha-D-ribose 1-diphosphate (R01071, EC 2.4.2.17). Catalysed by ATP phosphoribosyltransferase: hisG (AADV58_15185); ATP phosphoribosyltransferase regulatory subunit: AADV58_07675.
2. 1-(5-Phospho-D-ribosyl)-ATP => Phosphoribosyl-AMP. 1-(5-Phospho-D-ribosyl)-ATP + H2O <=> Phosphoribosyl-AMP + Diphosphate (R04035, EC 3.6.1.31). Catalysed by phosphoribosyl-ATP pyrophosphohydrolase: AADV58_15135.
3. Phosphoribosyl-AMP => 5-(5-Phospho-D-ribosylaminoformimino)-1-(5-phosphoribosyl)-imidazole-4-carboxamide. Phosphoribosyl-AMP + H2O <=> 5-(5-Phospho-D-ribosylaminoformimino)-1-(5-phosphoribosyl)-imidazole-4-carboxamide (R04037, EC 3.5.4.19). Catalysed by phosphoribosyl-AMP cyclohydrolase: hisI (AADV58_15140).
4. 5-(5-Phospho-D-ribosylaminoformimino)-1-(5-phosphoribosyl)-imidazole-4-carboxamide <=> N-(5'-Phospho-D-1'-ribulosylformimino)-5-amino-1-(5''-phospho-D-ribosyl)-4-imidazolecarboxamide (R04640, EC 5.3.1.16). Catalysed by phosphoribosylformimino-5-aminoimidazole carboxamide ribotide isomerase: hisA (AADV58_15150).
5. N-(5'-Phospho-D-1'-ribulosylformimino)-5-amino-1-(5''-phospho-D-ribosyl)-4-imidazolecarboxamide => D-erythro-1-(Imidazol-4-yl)glycerol 3-phosphate. N-(5'-Phospho-D-1'-ribulosylformimino)-5-amino-1-(5''-phospho-D-ribosyl)-4-imidazolecarboxamide + L-Glutamine <=> D-erythro-1-(Imidazol-4-yl)glycerol 3-phosphate + 1-(5'-Phosphoribosyl)-5-amino-4-imidazolecarboxamide + L-Glutamate (R04558, EC 4.3.2.10). Catalysed by imidazole glycerol-phosphate synthase subunit HisF: AADV58_14550, hisF (AADV58_15145); imidazole glycerol-phosphate synthase subunit HisH: hisH (AADV58_14555), hisH (AADV58_15155).
6. D-erythro-1-(Imidazol-4-yl)glycerol 3-phosphate => 3-(Imidazol-4-yl)-2-oxopropyl phosphate. D-erythro-1-(Imidazol-4-yl)glycerol 3-phosphate <=> 3-(Imidazol-4-yl)-2-oxopropyl phosphate + H2O (R03457, EC 4.2.1.19). Catalysed by imidazoleglycerol-phosphate dehydratase: hisB (AADV58_15160).
7. 3-(Imidazol-4-yl)-2-oxopropyl phosphate <=> L-Histidinol phosphate. L-Histidinol phosphate + 2-Oxoglutarate <=> 3-(Imidazol-4-yl)-2-oxopropyl phosphate + L-Glutamate (R03243, EC 2.6.1.9). Catalysed by histidinol-phosphate aminotransferase: hisC (AADV58_12950), hisC (AADV58_15165).
8. L-Histidinol phosphate => L-Histidinol. L-Histidinol phosphate + H2O <=> L-Histidinol + Orthophosphate (R03013, EC 3.1.3.15). Catalysed by histidinol-phosphatase: AADV58_06965.
9. L-Histidinol => L-Histidinal. L-Histidinol + NAD+ <=> L-Histidinal + NADH + H+ (R03012, EC 1.1.1.23). Catalysed by histidinol dehydrogenase: hisD (AADV58_15180).
10. L-Histidinal => L-Histidine. L-Histidinal + H2O + NAD+ <=> L-Histidine + NADH + H+ (R01163, EC 1.1.1.23). Catalysed by histidinol dehydrogenase: hisD.

## Further reactions
* L-Glutamate + L-Cysteine => gamma-L-Glutamyl-L-cysteine. ATP + L-Glutamate + L-Cysteine <=> ADP + Orthophosphate + gamma-L-Glutamyl-L-cysteine (R00894, EC 6.3.2.2). Catalysed by glutamate---cysteine ligase: gshA (AADV58_01645).

## Modules complete in this genome
* Histidine biosynthesis, PRPP => histidine (M00026)
